SREBF and miR33 in cholesterol and lipid homeostasis
Gallus gallus pathway, WikiPathways WP2011
This pathway was inferred from Homo sapiens pathway WP2011.gpml (WP2011_r137623) with a 88.0% conversion rate.
Classified as: transcription pathway; cholesterol metabolic pathway; homeostasis pathway

This pathway describes transcription factor-microRNA circuits governing cholesterol and lipid homeostasis. It is based on a seminar by Dr. Anders Näär.

Proteins on this pathway have targeted assays available via the CPTAC Assay Portal.

How the pathway is wired:
- SIRT1 leads to PPARA
- SIRT1 leads to PPARGC1A
- SIRT1 leads to NR1H3
- SIRT1 inhibits SREBF1
- SIRT1 leads to SIRT6
- SIRT6 inhibits SREBF1
- (MIR33A, gga-mir-33-2) inhibits ABCA1
- (MIR33A, gga-mir-33-2) inhibits SIRT6
- (MIR33A, gga-mir-33-2) inhibits PRKAA1
- MTOR leads to (SREBF1, SREBF2)
- (SREBF1, SREBF2) leads to HMGCR (Transcription Factor)
- (SREBF1, SREBF2) leads to HMGCS1 (Transcription Factor)
- (SREBF1, SREBF2) leads to LDLR (Transcription Factor)
- (SREBF1, SREBF2) leads to SCD
- (SREBF1, SREBF2) leads to FASN
- (SREBF1, SREBF2) <-> MED15

Members (18): SREBF1, PPARGC1A, FASN, SIRT6, HMGCR, SIRT1, MTOR, SCD, NR1H3, PPARA, MIR33A, MED15, SREBF2, gga-mir-33-2, HMGCS1, LDLR, ABCA1, PRKAA1

References:
- Gerhart-Hines Z et al. (2007) Metabolic control of muscle mitochondrial function and fatty acid oxidation through SIRT1/PGC-1alpha. EMBO J. PMID 17347648
- Gerin I et al. (2010) Expression of miR-33 from an SREBP2 intron inhibits cholesterol export and fatty acid oxidation. J Biol Chem. PMID 20732877
- Yang F et al. (2006) An ARC/Mediator subunit required for SREBP control of cholesterol and lipid homeostasis. Nature. PMID 16799563
- Cunningham JT et al. (2007) mTOR controls mitochondrial oxidative function through a YY1-PGC-1alpha transcriptional complex. Nature. PMID 18046414
- Walker AK et al. (2010) Conserved role of SIRT1 orthologs in fasting-dependent inhibition of the lipid/cholesterol regulator SREBP. Genes Dev. PMID 20595232
- Kim D et al. (2007) SIRT1 deacetylase protects against neurodegeneration in models for Alzheimer's disease and amyotrophic lateral sclerosis. EMBO J. PMID 17581637
- Horie T et al. (2010) MicroRNA-33 encoded by an intron of sterol regulatory element-binding protein 2 (Srebp2) regulates HDL in vivo. Proc Natl Acad Sci U S A. PMID 20855588
- Rodgers JT et al. (2007) Fasting-dependent glucose and lipid metabolic response through hepatic sirtuin 1. Proc Natl Acad Sci U S A. PMID 17646659
- Joseph T Rodgers et al. (2007) Receptor feasts on sugar and cholesterol Nature Medicine. PMID 17290267